Erythritol degradation in Rhodothalassium salexigens DSM 2132

Class: Carbohydrate metabolism. Proteins placed by automatic annotation (unreviewed entries).

Member: L-erythrulose-1-phosphate isomerase (EC 5.3.1.33). Genes: tpiA (EV659_10125, A0A4R2PV96)
  L-erythrulose 1-phosphate = D-erythrulose 4-phosphate [RHEA:49588]
